Organism: Zea mays NC350
Source: MaizeGDB_E2P2_NC350 E2P2 pathway table (computationally predicted pathway/genome database)

Steps:
1. aldehydo-D-ribose 5-phosphate + D-glyceraldehyde 3-phosphate + L-glutamine => H+ + pyridoxal 5'-phosphate + L-glutamate + phosphate + 3 H2O (EC 4.3.3.6)
   enzyme: pyridoxal 5'-phosphate synthase (glutamine hydrolyzing), encoded by Zm00036ab121270, Zm00036ab164380, Zm00036ab210930, Zm00036ab214520, Zm00036ab239130, Zm00036ab307540

Genes (6): Zm00036ab121270, Zm00036ab164380, Zm00036ab210930, Zm00036ab214520, Zm00036ab239130, Zm00036ab307540

This is the pathway pyridoxal 5'-phosphate biosynthesis II

Identifier: PWY-6466
Synonyms: vitamin B6 biosynthesis
Pathway class: Vitamin B6 Biosynthesis
Linked pathways: pyridoxal 5'-phosphate -> 4-amino-2-methyl-5-diphosphomethylpyrimidine biosynthesis II; D-glyceraldehyde 3-phosphate -> Glycolysis; D-ribose 5-phosphate -> pentose phosphate pathway (non-oxidative branch); L-glutamine -> L-glutamine biosynthesis I
Evidence in the reference record: experimental
References: PMID 20919991, 15771487, 16157873, 19523954, 14764090, 12271461, 12649274, 9791124

Summary (from the reference record of this pathway):
Pyridoxal-5'-phosphate (PLP, vitamin B6) is an essential cofactor in all living systems [PMID 7748903]. It plays an important role in amino acid and carbohydrate metabolism and has also been implicated in singlet oxygen resistance [PMID 11701851]. Some anaerobic bacteria, such as E. coli, synthsize pyridoxal 5'-phosphate from D-erythrose-4-phosphate and 1-deoxy-D-xylulose 5-phosphate in a multistep pathway, as described in pyridoxal 5'-phosphate biosynthesis I in MetaCyc. However, most bacteria, as well as archaebacteria, fungi, and plants synthesize PLP in a single complex reaction, as described in here. The reaction is catalyzed by the pyridoxal 5'-phosphate synthase complex, a dimeric complex that includes two different subunits [PMID 16030023]. The glutamine hydrolase subunit (encoded by pdxT) catalyzes the hydrolysis of L-glutamine, producing L-glutamate and ammonia [PMID 14585832]. The ammonia is not released from the enzyme - instead, it is channeled to the active site of the synthase subunit (pdxS) by a 100Å tunnel. The synthase subunit (Pdx1, pdxS) condenses the ammonium with D-ribose-5-phosphate and D-glyceraldehyde-3-phosphate in a complex series of reactions and produces pyridoxal 5'-phosphate [PMID 18271580]. The purified proteins have been used in vitro in a reconstituted system [PMID 15771487], and a detailed model for the enzyme's mechanism has been suggested [PMID 17189272, 18271580, 18260082, 18516049].
